Pathway: Ribosome biogenesis in eukaryotes - Babesia bovis
KEGG pathway bbo03008
Organism: Babesia bovis (Eukaryotes > Protists > Alveolates > Apicomplexans)
The steps and any description are KEGG's general ones. This genome's genes are matched to them by orthology.
Class: Genetic Information Processing > Translation

Ribosomes are the cellular factories responsible for making proteins. In eukaryotes, ribosome biogenesis involves the production and correct assembly of four rRNAs and about 80 ribosomal proteins. It requires hundreds of factors not present in the mature particle. In the absence of these proteins, ribosome biogenesis is stalled and cell growth is terminated even under optimal growth conditions. The primary pre-rRNA transcript is  assembled into the 90S pre-ribosome, which contains both 40S and 60S assembly factors. Within this complex, the pre-rRNA is cleaved. pre-60S ribosomes are subjected to several sequential processing steps in the nucleoplasm involving numerous assembly intermediates before it is exported to the cytoplasm and matured into the 60S ribosomal subunit. The pre-40S ribosome is matured to the small ribosomal subunit in the cytoplasm by cleavage.

Genes:
BBOV_II006230: casein kinase superfamily member [K03115]
BBOV_IV008950: Casein kinase II regulatory subunit family protein [K03115]
BBOV_III007790: putative casein kinase II alpha chain (CK II) [K03097; EC 2.7.11.1]
BBOV_IV010160: Nrap (nnucleolar associated protein) family protein [K14544]
BBOV_I004400: Dip2/Utp12 family protein [K14546]
BBOV_III005940: WD domain G-beta repeat family protein [K14548]
BBOV_IV004010: WD domain G-beta repeat family protein [K14549]
BBOV_IV005510: WD domain G-beta repeat family protein [K14552]
BBOV_III011530: hypothetical protein [K14553]
BBOV_IV005020: WD domain G-beta repeat containing protein [K14554]
BBOV_II006870: WD domain G-beta repeat family protein [K14555]
BBOV_III011180: WD domain G-beta repeat family protein [K14556]
BBOV_III004010: U3 small nnucleolar RNA-associated protein 6 family protein [K14557]
BBOV_II001010: periodic tryptophan protein 2 family protein [K14558]
BBOV_IV001330: U3 small nnucleolar ribonucleoprotein Mpp10 family protein [K14559]
BBOV_IV002230: putative U3 small nnucleolar ribonucleoprotein IMP3 [K14560]
BBOV_I000910: Brix domain containing protein [K14561]
BBOV_III008920: putative rRNA 2'-O-methyltransferase fibrillarin [K14563; EC 2.1.1.-]
BBOV_IV010840: putative RNA pre-processing (snoRNA) binding domain family protein [K14564]
BBOV_II006040: putative Nnucleolar protein 58 [K14565]
BBOV_III009740: Ribosomal_L7Ae superfamily protein [K12845]
BBOV_II005520: rRNA pseudouridine synthase family protein [K11131; EC 5.4.99.-]
BBOV_II002170: putative H/ACA ribonucleoprotein complex subunit GAR1 [K11128]
BBOV_IV010540: putative ribosome biogeneisis subunit NOP10 [K11130]
BBOV_II006440: U3 small nnucleolar RNA-associated family protein [K14566]
BBOV_IV011120: U3 small nnucleolar RNA-associated protein 14 family protein [K14567]
BBOV_I002890: EMG1/NEP1 methyltransferase family protein [K14568; EC 2.1.1.260]
BBOV_III002060: EMG1/NEP1 methyltransferase family protein [K14568; EC 2.1.1.260]
BBOV_III003460: ribosome biogenesis protein family protein [K14569]
BBOV_III004380: GNAT acetyltransferase 2 family protein [K14521; EC 2.3.1.-]
BBOV_IV007230: RNA 3'-terminal phosphate cyclase family protein [K11108]
BBOV_III000480: Ribonucleases P/MRP protein subunit POP1 family protein [K01164; EC 3.1.26.5]
BBOV_IV011340: uncharacterized protein [K03538; EC 3.1.26.5]
BBOV_III001820: Alba family protein [K14525; EC 3.1.26.5]
BBOV_I000340: RNase P subunit p30 family protein [K03539; EC 3.1.26.5]
BBOV_III006800: exonuclease family protein [K14570; EC 3.1.-.-]
BBOV_II002230: XRN 5'-3' exonuclease N-terminus family protein [K12619; EC 3.1.13.-]
BBOV_III004350: putative nnucleolar GTP-binding protein 1 [K06943]
BBOV_I004025: NGP1NT (NUC091) domain family protein [K14537]
BBOV_IV011460: ATPase AAA type domain containing protein [K14571]
BBOV_III002250: ribosome maturation MDN1 superfamily protein [K14572]
BBOV_IV000270: RNA recognition motif domain containing protein [K14573]
BBOV_IV004230: Nin one binding (NOB1) Zn-ribbon like family protein [K11883]
BBOV_IV010920: putative GTP-binding nuclear protein GSP1/CNR1 [K07936]
BBOV_II007220: CRM1 exportin C terminal family protein [K14290]
BBOV_IV009430: NMD3 nonsense-mediated mRNA decay family protein [K07562]
BBOV_III005890: putative Eukaryotic translation initiation factor 6 [K03264]
BBOV_IV005410: SBDS family rRNA metabolism protein [K14574]
BBOV_IV003290: Elongation factor Tu GTP binding domain family protein [K14536; EC 3.6.5.-]
BBOV_IV010460: 50S ribosome-binding GTPase family protein [K14539; EC 3.6.1.-]
BBOV_III010880: ATPase AAA family protein [K14575]
BBOV_II007510: Adenylate kinase isoenzyme 6 [K18532; EC 2.7.4.3]
BBOV_IV008960: RIO1 serine/threonine kinase family protein [K07178; EC 2.7.11.1]
BBOV_III009390: RIO kinase family protein [K07179; EC 2.7.11.1]
